Organism: Ornithinicoccus hortensis. Proteins placed by automatic annotation (unreviewed entries).

Sub-pathway: L-kynurenine from L-tryptophan
Step 1 of 2: tryptophan 2,3-dioxygenase (EC 1.13.11.11). Genes: kynA (FB467_1428, A0A542YQE5)
  L-tryptophan + O2 = N-formyl-L-kynurenine [RHEA:24536]

Pathway: L-tryptophan degradation via kynurenine pathway (amino-acid degradation) in Ornithinicoccus hortensis.
